Gut microbiome atlas model msp_1560: Arginine and proline metabolism
Organism: unclassified Muribaculaceae (metagenomic species pangenome msp_1560)
7 reactions.
The model file names no subsystems; reactions are grouped by the subsystem or pathway that their identifiers have in BiGG, VMH, KEGG or MetaCyc, so a group may be only a fragment of its pathway.

1. L-Arginine carboxy-lyase (rxn00405), EC 4.1.1.19
   L-Arginine + H+ => CO2 + Agmatine  (cytosol)

2. Agmatine iminohydrolase (rxn01029), EC 3.5.3.12
   H2O + Agmatine => NH3 + N-Carbamoylputrescine  (cytosol)

3. N-Carbamoylputrescine amidohydrolase (rxn00853), EC 3.5.1.53
   H2O + 2 H+ + N-Carbamoylputrescine => CO2 + NH3 + Putrescine  (cytosol)

4. Acetyl-CoA:alkane-alpha,omega-diamine N-acetyltransferase (rxn00855), EC 2.3.1.57
   Acetyl-CoA + Putrescine => CoA + H+ + N-Acetylputrescine  (cytosol)

5. putrescine:2-oxoglutarate aminotransferase (rxn00856), EC 2.6.1.29, 2.6.1.82
   2-Oxoglutarate + Putrescine <=> L-Glutamate + 4-Aminobutanal  (cytosol)

6. Carbamoyl-phosphate:L-ornithine carbamoyltransferase (rxn01019), EC 2.1.3.3
   Ornithine + Carbamoylphosphate => Phosphate + 2 H+ + Citrulline  (cytosol)

7. N-Acetyl-L-glutamate-5-semialdehyde:NADP+ 5-oxidoreductase (rxn02465), EC 1.2.1.38
   NADP + Phosphate + 2-Acetamido-5-oxopentanoate <=> NADPH + n-acetylglutamyl-phosphate  (cytosol)